N(7)-methylguanine-tRNA biosynthesis in Bacteroides cellulosilyticus CL02T12C19

Class: tRNA modification. Proteins placed by automatic annotation (unreviewed entries).

Member: tRNA (guanine(46)-N(7))-methyltransferase (EC 2.1.1.33). Genes: trmB (HMPREF1062_04750, I9EVX8)
  guanosine(46) in tRNA + S-adenosyl-L-methionine = N(7)-methylguanosine(46) in tRNA + S-adenosyl-L-homocysteine [RHEA:42708]
